Amino Acid Metabolism in Idiomarina baltica OS145
Subsystem of EMBL GEMs Idiomarina baltica OS145, a genome-scale metabolic model of Idiomarina baltica OS145. It holds 4 reactions and 4 genes.
The model file names no subsystems; reactions are grouped by the subsystem or pathway that their identifiers have in BiGG, VMH, KEGG or MetaCyc, so a group may be only a fragment of its pathway.

reaction | equation | compartment | EC | gene rule | PMID
L-alanine dehydrogenase | L-Alanine + H2O + Nicotinamide adenine dinucleotide → H+ + Nicotinamide adenine dinucleotide - reduced + Ammonium + Pyruvate | cytosol | 1.4.1.1 | WP_006955952.1 | -
Carboxyspermidine dehydrogenase | L-Aspartate 4-semialdehyde + H+ + Nicotinamide adenine dinucleotide phosphate - reduced + Putrescine → H2O + Nicotinamide adenine dinucleotide phosphate + Carboxyspermidine | cytosol | 1.5.1.43 | WP_006956113.1 | -
Carboxynorspermidine decarboxylase | H+ + Carboxyspermidine → CO2 + Spermidine | cytosol | 4.1.1.96 | WP_040488062.1 | -
Ornithine transacetylase | N2-Acetyl-L-ornithine + L-Glutamate ⇌ N-Acetyl-L-glutamate + Ornithine | cytosol | 2.3.1.35 | WP_006956901.1 | -

Genes: WP_006955952.1, WP_040488062.1, WP_006956113.1, WP_006956901.1